Pathway: Methane metabolism - Caldicellulosiruptor owensensis
KEGG pathway cow00680
Organism: Caldicellulosiruptor owensensis (Prokaryotes > Bacteria > other Bacillota > Caldicellulosiruptor)
Genes are placed on KEGG's reference pathway by orthology. The organism may not use every step.
Class: Metabolism > Energy metabolism

[Serine biosynthesis, glycerate-3P => serine (module M00020, partly present)]
1. 3-Phospho-D-glycerate => 3-Phosphonooxypyruvate. 3-Phospho-D-glycerate + NAD+ <=> 3-Phosphonooxypyruvate + NADH + H+ (R01513, EC 1.1.1.95). Catalysed by D-3-phosphoglycerate dehydrogenase / 2-oxoglutarate reductase: Calow_1815.
2. 3-Phosphonooxypyruvate => O-Phospho-L-serine. Reaction R04173. No gene is listed for this step.
3. O-Phospho-L-serine => L-Serine. O-Phospho-L-serine + H2O <=> L-Serine + Orthophosphate (R00582, EC 3.1.3.3). Catalysed by phosphoserine phosphatase: Calow_1113.

[Formaldehyde assimilation, ribulose monophosphate pathway (module M00345, partly present)]
1. D-Ribulose 5-phosphate + Formaldehyde => D-arabino-Hex-3-ulose 6-phosphate. Reaction R05338. No gene is listed for this step.
2. D-arabino-Hex-3-ulose 6-phosphate => D-Fructose 6-phosphate. Reaction R05339. No gene is listed for this step.
3. D-Fructose 6-phosphate => D-Fructose 1,6-bisphosphate. ATP + D-Fructose 6-phosphate <=> ADP + D-Fructose 1,6-bisphosphate (R00756, EC 2.7.1.11). Catalysed by 6-phosphofructokinase 1: Calow_1056; ATP-dependent phosphofructokinase / diphosphate-dependent phosphofructokinase: Calow_1568.
4. D-Fructose 1,6-bisphosphate <=> D-Glyceraldehyde 3-phosphate. D-Fructose 1,6-bisphosphate <=> Glycerone phosphate + D-Glyceraldehyde 3-phosphate (R01068, EC 4.1.2.13). Catalysed by fructose-bisphosphate aldolase, class II: Calow_0497, Calow_2124.

[Further reactions]
* Glycine => L-Serine. 5,10-Methylenetetrahydrofolate + Glycine + H2O <=> Tetrahydrofolate + L-Serine (R00945, EC 2.1.2.1). Catalysed by glycine hydroxymethyltransferase: Calow_0877.
* 2-Phospho-D-glycerate <=> Phosphoenolpyruvate. 2-Phospho-D-glycerate <=> Phosphoenolpyruvate + H2O (R00658, EC 4.2.1.11). Catalysed by enolase 1/2/3: Calow_1182.
* CO2 => Formylmethanofuran. Formylmethanofuran + 2 Oxidized ferredoxin + H2O <=> Methanofuran + 2 Reduced ferredoxin + CO2 + 2 H+ (R03015, EC 1.2.7.12). Catalysed by formylmethanofuran dehydrogenase subunit E: Calow_0196.
* Acetate <=> Acetyl phosphate. ATP + Acetate <=> ADP + Acetyl phosphate (R00315, EC 2.7.2.1). Catalysed by acetate kinase: Calow_1272.
* Acetyl phosphate <=> Acetyl-CoA. Acetyl-CoA + Orthophosphate <=> CoA + Acetyl phosphate (R00230, EC 2.3.1.8). Catalysed by phosphate acetyltransferase: Calow_1273.
* (2R)-O-Phospho-3-sulfolactate => (2R)-3-Sulfolactate. (2R)-O-Phospho-3-sulfolactate + H2O <=> (2R)-3-Sulfolactate + Orthophosphate (R05789, EC 3.1.3.71). Catalysed by 2-phosphosulfolactate phosphatase: Calow_0199.
* CO2 <=> CO. CO + H2O + 2 Oxidized ferredoxin <=> CO2 + 2 Reduced ferredoxin + 2 H+ (R07157, EC 1.2.7.4). Catalysed by anaerobic carbon-monoxide dehydrogenase iron sulfur subunit: Calow_0667, Calow_2087.
* L-Serine => 5,10-Methylenetetrahydromethanopterin. L-Serine + 5,6,7,8-Tetrahydromethanopterin <=> 5,10-Methylenetetrahydromethanopterin + Glycine + H2O (R09099, EC 2.1.2.1). Catalysed by glycine hydroxymethyltransferase: Calow_0877.
* 2-Phospho-D-glycerate <=> 3-Phospho-D-glycerate (R01518, EC 5.4.2.12). Catalysed by 2,3-bisphosphoglycerate-independent phosphoglycerate mutase: Calow_0259, Calow_1183.
* Formylmethanofuran => Formate. Formylmethanofuran + H2O <=> Formate + Methanofuran (R08060, EC 1.2.7.12). Catalysed by formylmethanofuran dehydrogenase subunit E: Calow_0196.
* Acetyl-CoA => Pyruvate. 2 Reduced ferredoxin + Acetyl-CoA + CO2 + 2 H+ <=> 2 Oxidized ferredoxin + Pyruvate + CoA (R01196, EC 1.2.7.1). Catalysed by pyruvate ferredoxin oxidoreductase alpha subunit: Calow_0716, Calow_1450; pyruvate ferredoxin oxidoreductase beta subunit: Calow_0717; pyruvate ferredoxin oxidoreductase delta subunit: Calow_0715; pyruvate ferredoxin oxidoreductase gamma subunit: Calow_0714, Calow_1451.
